Adenosylcobalamin biosynthesis in Methanosphaera stadtmanae DSM 3091

Class: Cofactor biosynthesis. Proteins placed by automatic annotation (unreviewed entries).

Sub-pathway: cob(II)yrinate a,c-diamide from sirohydrochlorin (anaerobic route)
Step 1 of 10: sirohydrochlorin cobaltochelatase (EC 4.99.1.3); sirohydrochlorin nickelchelatase (EC 4.99.1.11). Genes: cbiX (Msp_1563, Q2NE23), cbiX (Msp_1561, Q2NE25)
  Co-sirohydrochlorin + 2 H(+) = sirohydrochlorin + Co(2+) [RHEA:15893]
  Ni-sirohydrochlorin + 2 H(+) = sirohydrochlorin + Ni(2+) [RHEA:52796]
Step 8 of 10: cobalt-precorrin-6B (C(15))-methyltransferase [decarboxylating] (EC 2.1.1.196). Genes: cbiT (Msp_0087, Q2NI10)
  Co-precorrin-6B + S-adenosyl-L-methionine = Co-precorrin-7 + S-adenosyl-L-homocysteine + CO2 [RHEA:36067]

Sub-pathway: adenosylcobalamin from cob(II)yrinate a,c-diamide
Step 7 of 7: adenosylcobinamide-GDP ribazoletransferase (EC 2.7.8.26). Genes: cobS (Msp_1168, Q2NF54)
  alpha-ribazole + adenosylcob(III)inamide-GDP = adenosylcob(III)alamin + GMP + H(+) [RHEA:16049]
  alpha-ribazole 5'-phosphate + adenosylcob(III)inamide-GDP = adenosylcob(III)alamin 5'-phosphate + GMP + H(+) [RHEA:23560]

Not placed at a step:
Other members. Genes: cobD (Msp_1588, Q2NDZ9), cbiH (Msp_1582, Q2NE05), cbiE (Msp_1464, Q2NEB9), cbiJ (Msp_1205, Q2NF17), cbiC (Msp_1179, Q2NF43), cbiF (Msp_0988, Q2NFM7), cbiN (Msp_0399, Q2NHA3), cbiL (Msp_0038, Q2NI51)
